Organism: Aphanomyces stellatus. Proteins placed by automatic annotation (unreviewed entries).

Sub-pathway: thiamine diphosphate from thiamine
Step 1 of 1: thiamine diphosphokinase (EC 2.7.6.2). Genes: Aste57867_18162 (ASTE57867_18162, A0A485LA89)
  thiamine + ATP = thiamine diphosphate + AMP + H(+) [RHEA:11576]

Sub-pathway: thiamine phosphate from 4-amino-2-methyl-5-diphosphomethylpyrimidine and 4-methyl-5-(2-phosphoethyl)-thiazole
Step 1 of 1: thiamine phosphate synthase (EC 2.5.1.3). Genes: Aste57867_9091 (ASTE57867_9091, A0A485KM72)
  2-(2-carboxy-4-methylthiazol-5-yl)ethyl phosphate + 4-amino-2-methyl-5-(diphosphooxymethyl)pyrimidine + 2 H(+) = thiamine phosphate + CO2 + diphosphate [RHEA:47848]
  4-methyl-5-(2-phosphooxyethyl)-thiazole + 4-amino-2-methyl-5-(diphosphooxymethyl)pyrimidine + H(+) = thiamine phosphate + diphosphate [RHEA:22328]
  2-[(2R,5Z)-2-carboxy-4-methylthiazol-5(2H)-ylidene]ethyl phosphate + 4-amino-2-methyl-5-(diphosphooxymethyl)pyrimidine + 2 H(+) = thiamine phosphate + CO2 + diphosphate [RHEA:47844]

Not placed at a step:
Member. Genes: Aste57867_24101 (ASTE57867_24101, A0A485LRB4)
  N(6)-(pyridoxal phosphate)-L-lysyl-[4-amino-5-hydroxymethyl-2-methylpyrimidine phosphate synthase] + L-histidyl-[4-amino-5-hydroxymethyl-2-methylpyrimidine phosphate synthase] + 2 Fe(3+) + 4 H2O = L-lysyl-[4-amino-5-hydroxymethyl-2-methylpyrimidine phosphate synthase] + (2S)-2-amino-5-hydroxy-4-oxopentanoyl-[4-amino-5-hydroxymethyl-2-methylpyrimidine phosphate synthase] + 4-amino-2-methyl-5-(phosphooxymethyl)pyrimidine + 3-oxopropanoate + 2 Fe(2+) + 2 H(+) [RHEA:65756]

Pathway: thiamine diphosphate biosynthesis (cofactor biosynthesis) in Aphanomyces stellatus.
